A KEGG organism pathway
Organism: Acinetobacter colistiniresistens (Prokaryotes > Bacteria > other Gammaproteobacteria > Acinetobacter)
The steps and any description are KEGG's general ones. This genome's genes are matched to them by orthology.

Reaction sequence 1 (genes listed for only part of it)
1. L-Tyrosine <=> 3-(4-Hydroxyphenyl)pyruvate. L-Tyrosine + 2-Oxoglutarate <=> 3-(4-Hydroxyphenyl)pyruvate + L-Glutamate (R00734, EC 2.6.1.1, 2.6.1.57, 2.6.1.9). Catalysed by aspartate aminotransferase: NQU59_09070; histidinol-phosphate aminotransferase: hisC (NQU59_18515); aromatic-amino-acid transaminase: NQU59_02955.
2. 3-(4-Hydroxyphenyl)pyruvate => Homogentisate. 3-(4-Hydroxyphenyl)pyruvate + Oxygen <=> Homogentisate + CO2 (R02521, EC 1.13.11.27). Catalysed by 4-hydroxyphenylpyruvate dioxygenase: hppD (NQU59_12020).
3. Homogentisate => 4-Maleylacetoacetate. Reaction R02519. No gene is listed for this step.
4. 4-Maleylacetoacetate <=> 4-Fumarylacetoacetate (R03181, EC 5.2.1.2). Catalysed by maleylacetoacetate isomerase: maiA (NQU59_12035).
5. 4-Fumarylacetoacetate => Acetoacetate + Fumarate. Acetoacetate + Fumarate <=> 4-Fumarylacetoacetate + H2O (R01364, EC 3.7.1.2). Catalysed by fumarylacetoacetase: fahA (NQU59_12040).

Further reactions
  5-Carboxymethyl-2-hydroxymuconate <=> 5-Carboxy-2-oxohept-3-enedioate (R04379, EC 5.3.3.10). Catalysed by 5-carboxymethyl-2-hydroxymuconate isomerase: NQU59_15200.
  3,4-Dihydroxyphenylacetaldehyde => 3,4-Dihydroxyphenylacetate. 3,4-Dihydroxyphenylacetaldehyde + NAD+ + H2O <=> 3,4-Dihydroxyphenylacetate + NADH + H+ (R03300, EC 1.2.1.39). Catalysed by phenylacetaldehyde dehydrogenase: NQU59_16805.
  4-Hydroxyphenylacetaldehyde <=> 4-Hydroxyphenylacetate. 4-Hydroxyphenylacetaldehyde + NAD+ + H2O <=> 4-Hydroxyphenylacetate + NADH + H+ (R02695, EC 1.2.1.39). Catalysed by phenylacetaldehyde dehydrogenase: NQU59_16805.
  2,5-Dihydroxybenzoate => Maleylpyruvate. 2,5-Dihydroxybenzoate + Oxygen <=> Maleylpyruvate (R02656, EC 1.13.11.4). Catalysed by gentisate 1,2-dioxygenase: NQU59_02700.
  Maleylpyruvate <=> 3-Fumarylpyruvate (R03868, EC 5.2.1.4). Catalysed by maleylpyruvate isomerase: maiA (NQU59_02695).
  3-Fumarylpyruvate => Pyruvate + Fumarate. 3-Fumarylpyruvate + H2O <=> Fumarate + Pyruvate (R01085, EC 3.7.1.20). Catalysed by fumarylpyruvate hydrolase: NQU59_02690.
  4-Hydroxyphenylacetate => 3,4-Dihydroxyphenylacetate. 4-Hydroxyphenylacetate + Oxygen + NADH + H+ <=> 3,4-Dihydroxyphenylacetate + NAD+ + H2O (R02698, EC 1.14.14.9). Catalysed by 4-hydroxyphenylacetate 3-hydroxylase, reductase component: NQU59_16820.
  Succinate semialdehyde => Succinate. Succinate semialdehyde + NAD+ + H2O <=> Succinate + NADH + H+ (R00713, EC 1.2.1.16). Catalysed by succinate-semialdehyde dehydrogenase / glutarate-semialdehyde dehydrogenase: NQU59_15125, NQU59_16705.
  Succinate semialdehyde => Succinate. Succinate semialdehyde + NADP+ + H2O <=> Succinate + NADPH + H+ (R00714, EC 1.2.1.16, 1.2.1.79). Catalysed by succinate-semialdehyde dehydrogenase / glutarate-semialdehyde dehydrogenase: NQU59_15125, NQU59_16705.
  3,4-Dihydroxyphenylethyleneglycol <=> 3,4-Dihydroxymandelaldehyde. 3,4-Dihydroxyphenylethyleneglycol + NAD+ <=> 3,4-Dihydroxymandelaldehyde + NADH + H+ (R04880, EC 1.1.1.1). Catalysed by S-(hydroxymethyl)glutathione dehydrogenase / alcohol dehydrogenase: NQU59_13250.

This pathway is Tyrosine metabolism - Acinetobacter colistiniresistens.
KEGG pathway acoi00350
Class: Metabolism > Amino acid metabolism
